A KEGG organism pathway
Organism: Spiribacter curvatus (Prokaryotes > Bacteria > other Gammaproteobacteria > Spiribacter)
Projected from a reference pathway through KEGG orthologs, so not all of it need apply to this organism.

## Reactions
* 3-Oxopropanoate => Acetyl-CoA. 3-Oxopropanoate + CoA + NAD+ <=> Acetyl-CoA + CO2 + NADH + H+ (R00705, EC 1.2.1.18, 1.2.1.27). Catalysed by malonate-semialdehyde dehydrogenase (acetylating) / methylmalonate-semialdehyde dehydrogenase: SPICUR_06600.
* 3-Oxopropanoate => Acetyl-CoA. 3-Oxopropanoate + CoA + NADP+ <=> Acetyl-CoA + CO2 + NADPH + H+ (R00706, EC 1.2.1.18). Catalysed by malonate-semialdehyde dehydrogenase (acetylating) / methylmalonate-semialdehyde dehydrogenase: SPICUR_06600.
* Oxaloacetate + Propanoyl-CoA <=> 2-Methylcitrate. 2-Methylcitrate + CoA <=> Propanoyl-CoA + Oxaloacetate + H2O (R00931, EC 2.3.3.5). Catalysed by 2-methylcitrate synthase: SPICUR_04455.
* 2-Methylcitrate => (Z)-But-2-ene-1,2,3-tricarboxylate. 2-Methylcitrate <=> (Z)-But-2-ene-1,2,3-tricarboxylate + H2O (R04424, EC 4.2.1.79). Catalysed by 2-methylcitrate dehydratase: prpD (SPICUR_04450).
* (2S,3R)-3-Hydroxybutane-1,2,3-tricarboxylate <=> Succinate. (2S,3R)-3-Hydroxybutane-1,2,3-tricarboxylate <=> Pyruvate + Succinate (R00409, EC 4.1.3.30). Catalysed by methylisocitrate lyase: SPICUR_04460.
* Propanoyl-CoA <=> Propionyladenylate. Propionyladenylate + CoA <=> AMP + Propanoyl-CoA (R00926, EC 6.2.1.1, 6.2.1.17). Catalysed by acetyl-CoA synthetase: SPICUR_03355; propionyl-CoA synthetase: SPICUR_04445.
* Propionyladenylate <=> Propanoate. ATP + Propanoate <=> Diphosphate + Propionyladenylate (R01354, EC 6.2.1.1, 6.2.1.17). Catalysed by acetyl-CoA synthetase: SPICUR_03355; propionyl-CoA synthetase: SPICUR_04445.
* Propanoyl phosphate <=> Propanoyl-CoA. Propanoyl-CoA + Orthophosphate <=> Propanoyl phosphate + CoA (R00921, EC 2.3.1.8). Catalysed by phosphate acetyltransferase: SPICUR_05665.
* Enzyme N6-(dihydrolipoyl)lysine => Enzyme N6-(lipoyl)lysine. Enzyme N6-(dihydrolipoyl)lysine + NAD+ <=> Enzyme N6-(lipoyl)lysine + NADH + H+ (R07618, EC 1.8.1.4). Catalysed by dihydrolipoyl dehydrogenase: SPICUR_00205, SPICUR_00370.
* beta-Alanine <=> 3-Oxopropanoate. beta-Alanine + 2-Oxoglutarate <=> 3-Oxopropanoate + L-Glutamate (R00908, EC 2.6.1.19). Catalysed by 4-aminobutyrate aminotransferase: SPICUR_02475.
* Acetyl-CoA => Malonyl-CoA. ATP + Acetyl-CoA + HCO3- <=> ADP + Orthophosphate + Malonyl-CoA (R00742, EC 6.4.1.2). Catalysed by acetyl-CoA carboxylase, biotin carboxylase subunit: SPICUR_00525; acetyl-CoA carboxylase carboxyl transferase subunit alpha: SPICUR_04930; acetyl-CoA carboxylase carboxyl transferase subunit beta: SPICUR_07210; acetyl-CoA carboxylase biotin carboxyl carrier protein: SPICUR_00530.
* (S)-Methylmalonate semialdehyde => Propanoyl-CoA. (S)-Methylmalonate semialdehyde + CoA + NAD+ <=> Propanoyl-CoA + CO2 + NADH + H+ (R00935, EC 1.2.1.27). Catalysed by malonate-semialdehyde dehydrogenase (acetylating) / methylmalonate-semialdehyde dehydrogenase: SPICUR_06600.
* Succinate <=> Succinyl-CoA. ATP + Succinate + CoA <=> ADP + Orthophosphate + Succinyl-CoA (R00405, EC 6.2.1.5). Catalysed by succinyl-CoA synthetase alpha subunit: SPICUR_02015; succinyl-CoA synthetase beta subunit: sucC (SPICUR_02010).

## Compounds on the reference map, across all species
Acetyl-CoA; Succinate; Thiamin diphosphate; Malonyl-CoA; Succinyl-CoA; beta-Alanine; Propanoyl-CoA; 2-Oxobutanoate; Glycerone phosphate; Propanoate; (S)-Lactate; 3-Oxopropanoate; (S)-Lactaldehyde; Propanal; Acrylic acid; Methylglyoxal; Propane-1,2-diol; (S)-Methylmalonyl-CoA; Propynoate; Lactoyl-CoA; Propenoyl-CoA; 3-Hydroxypropanoate; (R)-Methylmalonyl-CoA; Methylmalonate; 2-Methylcitrate; beta-Alanyl-CoA; Propanoyl phosphate; (Z)-But-2-ene-1,2,3-tricarboxylate; (2S,3R)-3-Hydroxybutane-1,2,3-tricarboxylate; Hydroxyacetone; 3-Hydroxypropionyl-CoA; Propane-1-ol; Propionyladenylate; 2-Hydroxybutanoic acid; 3-Oxopropionyl-CoA; (S)-Methylmalonate semialdehyde; Enzyme N6-(lipoyl)lysine; Enzyme N6-(dihydrolipoyl)lysine; 2-(alpha-Hydroxypropyl)thiamine diphosphate; Enzyme N6-(S-propyldihydrolipoyl)lysine; 2-Methyl-trans-aconitate

Name of this pathway: Propanoate metabolism - Spiribacter curvatus
KEGG pathway spiu00640
Class: Metabolism > Carbohydrate metabolism

## Modules complete in this genome
* Methylcitrate cycle (M00982)

## Related pathways
* Glycolysis / Gluconeogenesis; Citrate cycle (TCA cycle); Glycine, serine and threonine metabolism; Cysteine and methionine metabolism; Valine, leucine and isoleucine degradation; beta-Alanine metabolism; Pyruvate metabolism; C5-Branched dibasic acid metabolism; Pantothenate and CoA biosynthesis
